Phenylacetate degradation in Saccharopolyspora elongata

Class: Aromatic compound metabolism. Proteins placed by automatic annotation (unreviewed entries).

Member: phenylacetate--CoA ligase (EC 6.2.1.30). Genes: paaF (E1288_10280, A0A4R4Z7R5)
  2-phenylacetate + ATP + CoA = phenylacetyl-CoA + AMP + diphosphate [RHEA:20956]
